Organism: Fuscibacter oryzae. Proteins placed by automatic annotation (unreviewed entries).

Sub-pathway: nicotinate D-ribonucleotide from nicotinate
Step 1 of 1: nicotinate phosphoribosyltransferase (EC 6.3.4.21). Genes: pncB (JI744_02830, A0A8J7MNL2)
  5-phospho-alpha-D-ribose 1-diphosphate + nicotinate + ATP + H2O = nicotinate beta-D-ribonucleotide + ADP + phosphate + diphosphate [RHEA:36163]

Sub-pathway: deamido-NAD(+) from nicotinate D-ribonucleotide
Step 1 of 1: nicotinate-nucleotide adenylyltransferase (EC 2.7.7.18). Genes: nadD (JI744_00540, A0A8J7MNA2)
  nicotinate beta-D-ribonucleotide + ATP + H(+) = deamido-NAD(+) + diphosphate [RHEA:22860]

Sub-pathway: NAD(+) from deamido-NAD(+) (L-Gln route)
Step 1 of 1: NAD(+) synthase (glutamine-hydrolyzing) (EC 6.3.5.1). Genes: nadE (JI744_17805, A0A8J7SUU0)
  deamido-NAD(+) + L-glutamine + ATP + H2O = L-glutamate + AMP + diphosphate + NAD(+) + H(+) [RHEA:24384]

Sub-pathway: quinolinate from L-kynurenine
Step 2 of 3: kynureninase (EC 3.7.1.3). Genes: kynU (JI744_04585, A0A8J7STC4)
  L-kynurenine + H2O = anthranilate + L-alanine + H(+) [RHEA:16813]
  3-hydroxy-L-kynurenine + H2O = 3-hydroxyanthranilate + L-alanine + H(+) [RHEA:25143]

Pathway: NAD(+) biosynthesis (cofactor biosynthesis) in Fuscibacter oryzae.
